# Terpenoid backbone biosynthesis - Alicyclobacillus sp. SO9
KEGG pathway alic00900
Organism: Alicyclobacillus sp. SO9 (Prokaryotes > Bacteria > Bacilli > Alicyclobacillus)
Projected from a reference pathway through KEGG orthologs, so not all of it need apply to this organism.
Only part of this genome's gene assignments is listed here.
Class: Metabolism > Metabolism of terpenoids and polyketides

[Reactions]
  Acetyl-CoA <=> Acetoacetyl-CoA. 2 Acetyl-CoA <=> CoA + Acetoacetyl-CoA (R00238, EC 2.3.1.9). Catalysed by acetyl-CoA C-acetyltransferase: GI364_04605.
  2-C-Methyl-D-erythritol 2,4-cyclodiphosphate => 1-Hydroxy-2-methyl-2-butenyl 4-diphosphate. 2-C-Methyl-D-erythritol 2,4-cyclodiphosphate + 2 Reduced ferredoxin <=> 1-Hydroxy-2-methyl-2-butenyl 4-diphosphate + H2O + 2 Oxidized ferredoxin (R08689, EC 1.17.7.1). Catalysed by (E)-4-hydroxy-3-methylbut-2-enyl-diphosphate synthase: ispG (GI364_07125).
  2-C-Methyl-D-erythritol 2,4-cyclodiphosphate => 1-Hydroxy-2-methyl-2-butenyl 4-diphosphate. 1-Hydroxy-2-methyl-2-butenyl 4-diphosphate + H2O + Oxidized flavodoxin <=> 2-C-Methyl-D-erythritol 2,4-cyclodiphosphate + Reduced flavodoxin (R10859, EC 1.17.7.3). Catalysed by (E)-4-hydroxy-3-methylbut-2-enyl-diphosphate synthase: ispG.
